Growth hormone synthesis, secretion and action - Eulemur rufifrons (Bennett's brown lemur)
KEGG pathway eruf04935
Organism: Eulemur rufifrons (Bennett's brown lemur) (Eukaryotes > Animals > Mammals > Primates)
The steps and any description are KEGG's general ones. This genome's genes are matched to them by orthology.
Only part of this genome's gene assignments is listed here.
Class: Organismal Systems > Endocrine system

Interactions and regulation (reference wiring, genes placed by orthology):
- GHRH activates GHRHR.
- SST activates SSTR2/SSTR3/SSTR5.
- SSTR2/SSTR3/SSTR5 activates GNAI1/GNAI2/GNAI3.
- GNAI1/GNAI2/GNAI3 inhibits ADCY1 group (ADCY1, ADCY2, ADCY3, ADCY4, ADCY5, ADCY6, ADCY7, ADCY8, ADCY9).
- ADCY1 group activates 3',5'-Cyclic AMP.
- 3',5'-Cyclic AMP activates PRKACA/PRKACB.
- PRKACA/PRKACB activates CREB1 group (CREB1, ATF2, ATF4, CREB3L2, CREB3L1, CREB3, CREB3L4, CREB3L3, CREB5, ATF6B, 138376966 [ATF4]) by phosphorylation.
- PRKACA/PRKACB indirectly activates CACNA1S group (CACNA1S, CACNA1C, CACNA1D, CACNA1F).
- CREB1 group induces expression of POU1F1 and FOS.
- FOS induces expression of 138392402 [GH].
- POU1F1 induces expression of 138392402 [GH].
- GHSR activates GNAQ/GNA11.
- GHSR binds MRAP2.
- GNAQ/GNA11 activates PLCB2 group (PLCB2, PLCB3, PLCB1, PLCB4).
- PLCB2 group activates Diacylglycerol and D-myo-Inositol 1,4,5-trisphosphate.
- Diacylglycerol activates PRKCA/PRKCB/PRKCG.
- D-myo-Inositol 1,4,5-trisphosphate activates ITPR1/ITPR2.
- Calcium cation activates PRKCA/PRKCB/PRKCG.
- PRKCA/PRKCB/PRKCG activates CACNA1S group.
- 138392402 [GH] activates GHR.
- GHR activates JAK2.
- JAK2 activates PLCG1/PLCG2, SHC1 group (SHC1, SHC2, SHC3, SHC4), STAT1 group (STAT1, STAT3, 138392140 [STAT5A], 138392139 [STAT5B]), IRS1 group (IRS1, IRS2, IRS4, 138394606 [IRS3]) and PTK2.
- PLCG1/PLCG2 activates Diacylglycerol and D-myo-Inositol 1,4,5-trisphosphate.
- SHC1 group activates GRB2.
- GRB2 activates SOS2/SOS1.
- SOS2/SOS1 activates HRAS/KRAS/NRAS.
- HRAS/KRAS/NRAS activates RAF1.
- RAF1 activates MAP2K1/MAP2K2 by phosphorylation.
- MAP2K1/MAP2K2 activates MAPK3/MAPK1 by phosphorylation.
- MAPK3/MAPK1 induces expression of IGF1, JUNB, SOCS1/SOCS2/SOCS3, FOS and IGFBP3.
- IRS1 group activates PIK3R2 group (PIK3R2, PIK3R1, PIK3CA, PIK3CB, PIK3CD, 138390622 [PIK3R1_2_3]).
- PIK3R2 group activates AKT2/AKT3/AKT1.
- AKT2/AKT3/AKT1 inhibits GSK3B.
- AKT2/AKT3/AKT1 indirectly activates MTOR.
- MTOR induces expression of IGF1, JUNB, SOCS1/SOCS2/SOCS3, FOS and IGFBP3.
- GSK3B represses expression of IGF1, JUNB, SOCS1/SOCS2/SOCS3, FOS and IGFBP3.
- STAT1 group induces expression of IGF1, JUNB, SOCS1/SOCS2/SOCS3, FOS and IGFBP3.
- PTK2 activates BCAR1 and CRK/CRKL.
- MAP2K3/MAP2K4/MAP2K6 activates MAPK8/MAPK9/MAPK10 and MAPK13 group (MAPK13, MAPK14, MAPK11, MAPK12) by phosphorylation.

Genes:
- PIK3CA (138386476): phosphatidylinositol-4,5-bisphosphate 3-kinase catalytic subunit alpha/beta/delta [K00922; EC 2.7.1.153]
- PIK3CB (138386643): phosphatidylinositol-4,5-bisphosphate 3-kinase catalytic subunit alpha/beta/delta [K00922; EC 2.7.1.153]
- PIK3CD (138390436): phosphatidylinositol-4,5-bisphosphate 3-kinase catalytic subunit alpha/beta/delta [K00922; EC 2.7.1.153]
- PLCG1 (138401153): phosphatidylinositol phospholipase C, gamma-1 [K01116; EC 3.1.4.11]
- PIK3R2 (138388382): phosphoinositide-3-kinase regulatory subunit alpha/beta/delta [K02649]
- 138390622: phosphoinositide-3-kinase regulatory subunit alpha/beta/delta [K02649]
- PIK3R1 (138398271): phosphoinositide-3-kinase regulatory subunit alpha/beta/delta [K02649]
- PRKCA (138392202): classical protein kinase C alpha type [K02677; EC 2.7.11.13]
- HRAS (138384729): GTPase HRas [K02833]
- GSK3B (138387912): glycogen synthase kinase 3 beta [K03083; EC 2.7.11.26]
- SOS2 (138394642): son of sevenless [K03099]
- SOS1 (138399764): son of sevenless [K03099]
- SSTR2 (138391734): somatostatin receptor 2 [K04218]
- SSTR3 (138397478): somatostatin receptor 3 [K04219]
- SSTR5 (138394510): somatostatin receptor 5 [K04221]
- GHSR (138386489): growth hormone secretagogue receptor [K04284]
- PRKACA (138389149): protein kinase A [K04345; EC 2.7.11.11]
- PRKACB (138389636): protein kinase A [K04345; EC 2.7.11.11]
- GRB2 (138392224): growth factor receptor-bound protein 2 [K04364]
- RAF1 (138392974): RAF proto-oncogene serine/threonine-protein kinase [K04366; EC 2.7.11.1]
- MAP2K1 (138392142): mitogen-activated protein kinase kinase 1 [K04368; EC 2.7.12.2]
- MAP2K2 (138390757): mitogen-activated protein kinase kinase 2 [K04369; EC 2.7.12.2]
- MAPK3 (138394041): mitogen-activated protein kinase 1/3 [K04371; EC 2.7.11.24]
- MAPK1 (138401920): mitogen-activated protein kinase 1/3 [K04371; EC 2.7.11.24]
- 138376966: cyclic AMP-dependent transcription factor ATF-4 [K04374]
- ATF4 (138396412): cyclic AMP-dependent transcription factor ATF-4 [K04374]
- FOS (138380739): proto-oncogene protein c-fos [K04379]
- MAP2K4 (138392476): mitogen-activated protein kinase kinase 4 [K04430; EC 2.7.12.2]
- MAP2K3 (138391846): mitogen-activated protein kinase kinase 3 [K04432; EC 2.7.12.2]
- MAP2K6 (138392214): mitogen-activated protein kinase kinase 6 [K04433; EC 2.7.12.2]
- CRK (138392615): C-crk adapter molecule crk [K04438]
- CRKL (138401670): C-crk adapter molecule crk [K04438]
- MAPK8 (138375976): mitogen-activated protein kinase 8/9/10 (c-Jun N-terminal kinase) [K04440; EC 2.7.11.24]
- MAPK9 (138383512): mitogen-activated protein kinase 8/9/10 (c-Jun N-terminal kinase) [K04440; EC 2.7.11.24]
- MAPK10 (138393970): mitogen-activated protein kinase 8/9/10 (c-Jun N-terminal kinase) [K04440; EC 2.7.11.24]
- MAPK13 (138395244): p38 MAP kinase [K04441; EC 2.7.11.24]
- MAPK14 (138395533): p38 MAP kinase [K04441; EC 2.7.11.24]
- MAPK11 (138396253): p38 MAP kinase [K04441; EC 2.7.11.24]
- MAPK12 (138397578): p38 MAP kinase [K04441; EC 2.7.11.24]
- JAK2 (138387249): Janus kinase 2 [K04447; EC 2.7.10.2]
- ATF2 (138384994): cyclic AMP-dependent transcription factor ATF-2 [K04450]
- AKT2 (138374757): RAC serine/threonine-protein kinase [K04456; EC 2.7.11.1]
- AKT3 (138393399): RAC serine/threonine-protein kinase [K04456; EC 2.7.11.1]
- AKT1 (138396936): RAC serine/threonine-protein kinase [K04456; EC 2.7.11.1]
- CREBBP (138394717): E1A/CREB-binding protein [K04498; EC 2.3.1.48]
- EP300 (138397459): E1A/CREB-binding protein [K04498; EC 2.3.1.48]
- GHRHR (138377253): growth hormone releasing hormone receptor [K04584]
- GNAI1 (138377567): guanine nucleotide-binding protein G(i) subunit alpha [K04630]
- GNAI2 (138388180): guanine nucleotide-binding protein G(i) subunit alpha [K04630]
- GNAI3 (138390904): guanine nucleotide-binding protein G(i) subunit alpha [K04630]
- GNAQ (138388349): guanine nucleotide-binding protein G(q) subunit alpha [K04634]
- GNA11 (138401943): guanine nucleotide-binding protein subunit alpha-11 [K04635]
- STAT3 (138392149): signal transducer and activator of transcription 3 [K04692]
- SOCS1 (138394377): suppressor of cytokine signaling 1 [K04694]
- SOCS2 (138396927): suppressor of cytokine signaling 2 [K04695]
- SOCS3 (138391782): suppressor of cytokine signaling 3 [K04696]
- CACNA1C (138396282): voltage-dependent calcium channel L type alpha-1C [K04850]
- CACNA1D (138388235): voltage-dependent calcium channel L type alpha-1D [K04851]
- CACNA1F (138378301): voltage-dependent calcium channel L type alpha-1F [K04853]
- CACNA1S (138375738): voltage-dependent calcium channel L type alpha-1S [K04857]
- ITPR1 (138388265): inositol 1,4,5-triphosphate receptor type 1 [K04958]
- ITPR2 (138396937): inositol 1,4,5-triphosphate receptor type 2 [K04959]
- GHR (138398407): growth hormone receptor [K05080]
- SST (138386412): somatostatin [K05237]
- GHRH (138401052): growth hormone-releasing hormone [K05260]
- 138392402: growth hormone [K05438]
- IGF1 (138397492): insulin-like growth factor 1 [K05459]
- PTK2 (138382002): focal adhesion kinase 1 [K05725; EC 2.7.10.2]
- BCAR1 (138373924): breast cancer anti-estrogen resistance 1 [K05726]
- PLCB2 (138376942): phosphatidylinositol phospholipase C, beta [K05858; EC 3.1.4.11]
- PLCB3 (138385371): phosphatidylinositol phospholipase C, beta [K05858; EC 3.1.4.11]
- PLCB1 (138400531): phosphatidylinositol phospholipase C, beta [K05858; EC 3.1.4.11]
- PLCB4 (138400764): phosphatidylinositol phospholipase C, beta [K05858; EC 3.1.4.11]
- PLCG2 (138402189): phosphatidylinositol phospholipase C, gamma-2 [K05859; EC 3.1.4.11]
- CREB1 (138383111): cyclic AMP-responsive element-binding protein 1 [K05870]
- SHC1 (138390807): SHC-transforming protein 1 [K06279]
- IRS2 (138382946): insulin receptor substrate 2 [K07187]
- MTOR (138390449): serine/threonine-protein kinase mTOR [K07203; EC 2.7.11.1]
- KRAS (138397627): GTPase KRas [K07827]
- NRAS (138390105): GTPase NRas [K07828]
- ADCY1 (138377443): adenylate cyclase 1 [K08041; EC 4.6.1.1]
- ADCY2 (138397966): adenylate cyclase 2 [K08042; EC 4.6.1.1]
- ADCY3 (138400210): adenylate cyclase 3 [K08043; EC 4.6.1.1]
- ADCY4 (138394354): adenylate cyclase 4 [K08044; EC 4.6.1.1]
- ADCY5 (138387925): adenylate cyclase 5 [K08045; EC 4.6.1.1]
- ADCY6 (138397209): adenylate cyclase 6 [K08046; EC 4.6.1.1]
- ADCY7 (138373719): adenylate cyclase 7 [K08047; EC 4.6.1.1]
- ADCY8 (138381628): adenylate cyclase 8 [K08048; EC 4.6.1.1]
- ADCY9 (138394715): adenylate cyclase 9 [K08049; EC 4.6.1.1]
- JUNB (138389412): transcription factor jun-B [K09028]
- CREB5 (138377257): cyclic AMP-responsive element-binding protein 5 [K09047]
- CREB3L2 (138376804): cyclic AMP-responsive element-binding protein 3 [K09048]
- CREB3L1 (138384372): cyclic AMP-responsive element-binding protein 3 [K09048]
- CREB3 (138388413): cyclic AMP-responsive element-binding protein 3 [K09048]
- CREB3L4 (138389956): cyclic AMP-responsive element-binding protein 3 [K09048]
- CREB3L3 (138390745): cyclic AMP-responsive element-binding protein 3 [K09048]
- ATF6B (138395188): cyclic AMP-dependent transcription factor ATF-6 beta [K09049]
- POU1F1 (138386183): POU domain transcription factor, class 1 [K09363]
- IGFBP3 (138377573): insulin-like growth factor-binding protein 3 [K10138]
- STAT1 (138396299): signal transducer and activator of transcription 1 [K11220]
- 138392140: signal transducer and activator of transcription 5A [K11223]
- 138392139: signal transducer and activator of transcription 5B [K11224]
- IRS1 (138387509): insulin receptor substrate 1 [K16172]
- 138394606: insulin receptor substrate 3 [K17445]
- IRS4 (138379101): insulin receptor substrate 4 [K17446]
- SHC2 (138374123): SHC-transforming protein 2 [K17447]
- SHC3 (138387115): SHC-transforming protein 3 [K17448]
- SHC4 (138376166): SHC-transforming protein 4 [K17449]
- PRKCB (138394202): classical protein kinase C beta type [K19662; EC 2.7.11.13]
- PRKCG (138374514): classical protein kinase C gamma type [K19663; EC 2.7.11.13]
- MRAP2 (138395851): melanocortin-2 receptor accessory protein 2 [K25968]
